Organism: Niveispirillum lacus. Proteins placed by automatic annotation (unreviewed entries).

Member: 3-deoxy-8-phosphooctulonate synthase (EC 2.5.1.55). Genes: kdsA (CHU95_19155, A0A255YUX2)
  D-arabinose 5-phosphate + phosphoenolpyruvate + H2O = 3-deoxy-alpha-D-manno-2-octulosonate-8-phosphate + phosphate [RHEA:14053]

Pathway: lipopolysaccharide biosynthesis (bacterial outer membrane biogenesis) in Niveispirillum lacus.
